A KEGG organism pathway
Organism: Rhodococcus sacchari (Prokaryotes > Bacteria > Actinomycetota > Rhodococcus)
Projected from a reference pathway through KEGG orthologs, so not all of it need apply to this organism.
Only part of this genome's gene assignments is listed here.

Reactions
15-cis-Phytoene => all-trans-Phytofluene. 15-cis-Phytoene + Acceptor <=> all-trans-Phytofluene + Reduced acceptor (R09692, EC 1.3.99.28, 1.3.99.29, 1.3.99.31). Catalysed by phytoene desaturase: crtI (OED52_00525), crtI (OED52_12275).
all-trans-Phytofluene => all-trans-zeta-Carotene. all-trans-Phytofluene + Acceptor <=> all-trans-zeta-Carotene + Reduced acceptor (R04787, EC 1.3.99.28, 1.3.99.29, 1.3.99.31). Catalysed by phytoene desaturase: crtI.
all-trans-zeta-Carotene => all-trans-Neurosporene. all-trans-zeta-Carotene + Reduced acceptor + Oxygen <=> all-trans-Neurosporene + 2 H2O + Acceptor (R04798, EC 1.3.99.26, 1.3.99.28, 1.3.99.31). Catalysed by phytoene desaturase: crtI.
all-trans-Neurosporene => Lycopene. all-trans-Neurosporene + Reduced acceptor + Oxygen <=> Lycopene + Acceptor + 2 H2O (R04800, EC 1.3.99.26, 1.3.99.31). Catalysed by phytoene desaturase: crtI.

The pathway described above: Carotenoid biosynthesis - Rhodococcus sacchari
KEGG pathway rsf00906
Class: Metabolism > Metabolism of terpenoids and polyketides
